Fatty acid degradation in Brachyspira intermedia (strain ATCC 51140 / PWS/A)
Subsystem of Path2Models BMID000000140318, a genome-scale metabolic model of Brachyspira intermedia (strain ATCC 51140 / PWS/A). It holds 5 reactions and 6 genes.
The model assigns no subsystems; reactions are grouped by the KEGG pathway of their KEGG reaction, so a group may be only a fragment of its pathway. Arrows are two-way because the pipeline did not curate directions.

- CoA + 3-oxohexanoyl-CoA ⇌ acetyl-CoA(4-) + butanoyl-CoA in the intracellular. butanoyl-CoA:acetyl-CoA C-butanoyltransferase (EC 2.3.1.155, 2.3.1.16, 2.3.1.9), encoded by BINT_RS09345 [Bint_1891] or BINT_RS14190 [Bint_2876].
- CoA + acetoacetyl-CoA(4-) ⇌ 2 acetyl-CoA(4-) in the intracellular. Acetyl-CoA:acetyl-CoA C-acetyltransferase (EC 2.3.1.16, 2.3.1.9), encoded by BINT_RS09345 [Bint_1891] or BINT_RS14190 [Bint_2876].
- diphosphate(3-) + AMP + palmitoyl-CoA ⇌ palmitate + CoA + ATP in the intracellular. Palmitate:CoA ligase (AMP-forming) (EC 6.2.1.12, 6.2.1.3), encoded by BINT_RS00770 [Bint_0159] or BINT_RS06270 [Bint_1265].
- H(+) + NADH(2-) + acetoacetyl-CoA(4-) ⇌ (S)-3-hydroxybutanoyl-CoA(4-) + NAD(+) in the intracellular. (S)-3-Hydroxybutanoyl-CoA:NAD+ oxidoreductase (EC 1.1.1.157, 1.1.1.211, 1.1.1.35), encoded by BINT_RS09335 [Bint_1889].
- H2O + crotonoyl-CoA(4-) ⇌ (S)-3-hydroxybutanoyl-CoA(4-) in the intracellular. (S)-3-Hydroxybutanoyl-CoA hydro-lyase (EC 4.2.1.-, 4.2.1.116, 4.2.1.17, 4.2.1.55), encoded by BINT_RS09340 [Bint_1890].